Vesicle trafficking > regulation of membrane tethering and fusion > RAB-GTPase-activating protein (RAB-GAP)
Galdieria sulphuraria, MapMan bin assignment (Mercator4 X4, Ensembl Plants 39)

Identifier: 22.9.2
Parent bin: Vesicle trafficking > regulation of membrane tethering and fusion

Genes assigned to this bin (2):
- Gasu_11900 (RabGAP/TBC protein)
- Gasu_35910 (RabGAP/TBC domain-containing protein)
